Clusters of the STRING functional association network
Organism: Nesiotobacter exalbescens
Each line gives the genes, then the name.

OKL42325.1 (Hypothetical protein); OKL42326.1 (Diguanylate cyclase); OKL42341.1 (Diguanylate cyclase response regulator); OKL45716.1 (Hypothetical protein); OKL45730.1 (Two-component sensor histidine kinase); OKL45731.1 (DNA-binding response regulator); OKL45286.1 (Hybrid sensor histidine kinase/response regulator); OKL45427.1 (Hypothetical protein); OKL45437.1 (Hypothetical protein); OKL44158.1 (Hypothetical protein); OKL44166.1 (Hypothetical protein); OKL44700.1 (Two-component sensor histidine kinase); OKL44550.1 (Hypothetical protein); OKL43994.1 (Two-component system response regulator); OKL43995.1 (Hybrid sensor histidine kinase/response regulator); OKL44020.1 (MFS transporter); OKL44093.1 (Histidine phosphotransferase); OKL44098.1 (DNA-binding response regulator); OKL43856.1 (Hypothetical protein); OKL43857.1 (Hypothetical protein); OKL43341.1 (Hypothetical protein); OKL43342.1 (DNA-binding response regulator); OKL43280.1 (Hypothetical protein); OKL43285.1 (Hypothetical protein); OKL42948.1 (Diguanylate cyclase); OKL43266.1 (Two-component sensor histidine kinase); OKL43181.1 (PAS domain-containing sensor histidine kinase); OKL43219.1 (Hypothetical protein); OKL42870.1 (Histidine kinase); OKL42873.1 (Two-component system response regulator); OKL42836.1 (Hypothetical protein); OKL42459.1 (Diguanylate phosphodiesterase); OKL42713.1 (Diguanylate cyclase); OKL42592.1 (Two-component sensor histidine kinase); OKL42597.1 (DNA-binding response regulator); OKL42646.1 (Hybrid sensor histidine kinase/response regulator); OKL42649.1 (PAS domain-containing sensor histidine kinase); OKL42650.1 (DNA-binding response regulator); OKL42736.1 (Response regulator receiver protein) -> Peptidyl-histidine modification, and cheY-homologous receiver domain
OKL42325.1 (Hypothetical protein); OKL42326.1 (Diguanylate cyclase); OKL42341.1 (Diguanylate cyclase response regulator); OKL45716.1 (Hypothetical protein); OKL45286.1 (Hybrid sensor histidine kinase/response regulator); OKL45427.1 (Hypothetical protein); OKL45437.1 (Hypothetical protein); OKL44158.1 (Hypothetical protein); OKL44166.1 (Hypothetical protein); OKL44550.1 (Hypothetical protein); OKL43994.1 (Two-component system response regulator); OKL43995.1 (Hybrid sensor histidine kinase/response regulator); OKL43856.1 (Hypothetical protein); OKL43857.1 (Hypothetical protein); OKL43341.1 (Hypothetical protein); OKL43342.1 (DNA-binding response regulator); OKL43280.1 (Hypothetical protein); OKL43285.1 (Hypothetical protein); OKL42948.1 (Diguanylate cyclase); OKL43266.1 (Two-component sensor histidine kinase); OKL43181.1 (PAS domain-containing sensor histidine kinase); OKL43219.1 (Hypothetical protein); OKL42870.1 (Histidine kinase); OKL42873.1 (Two-component system response regulator); OKL42836.1 (Hypothetical protein); OKL42459.1 (Diguanylate phosphodiesterase); OKL42713.1 (Diguanylate cyclase); OKL42592.1 (Two-component sensor histidine kinase); OKL42597.1 (DNA-binding response regulator); OKL42646.1 (Hybrid sensor histidine kinase/response regulator); OKL42736.1 (Response regulator receiver protein) -> Peptidyl-histidine modification, and Diguanylate cyclase activity
OKL42325.1 (Hypothetical protein); OKL42326.1 (Diguanylate cyclase); OKL42341.1 (Diguanylate cyclase response regulator); OKL45716.1 (Hypothetical protein); OKL45286.1 (Hybrid sensor histidine kinase/response regulator); OKL45427.1 (Hypothetical protein); OKL45437.1 (Hypothetical protein); OKL44158.1 (Hypothetical protein); OKL44166.1 (Hypothetical protein); OKL44550.1 (Hypothetical protein); OKL43995.1 (Hybrid sensor histidine kinase/response regulator); OKL43341.1 (Hypothetical protein); OKL43280.1 (Hypothetical protein); OKL43285.1 (Hypothetical protein); OKL42948.1 (Diguanylate cyclase); OKL43266.1 (Two-component sensor histidine kinase); OKL43181.1 (PAS domain-containing sensor histidine kinase); OKL43219.1 (Hypothetical protein); OKL42870.1 (Histidine kinase); OKL42873.1 (Two-component system response regulator); OKL42836.1 (Hypothetical protein); OKL42459.1 (Diguanylate phosphodiesterase); OKL42713.1 (Diguanylate cyclase); OKL42646.1 (Hybrid sensor histidine kinase/response regulator); OKL42736.1 (Response regulator receiver protein) -> PAS domain superfamily, and GGDEF domain
OKL42325.1 (Hypothetical protein); OKL42326.1 (Diguanylate cyclase); OKL42341.1 (Diguanylate cyclase response regulator); OKL45716.1 (Hypothetical protein); OKL45286.1 (Hybrid sensor histidine kinase/response regulator); OKL45427.1 (Hypothetical protein); OKL45437.1 (Hypothetical protein); OKL44158.1 (Hypothetical protein); OKL44166.1 (Hypothetical protein); OKL44550.1 (Hypothetical protein); OKL43995.1 (Hybrid sensor histidine kinase/response regulator); OKL43341.1 (Hypothetical protein); OKL43280.1 (Hypothetical protein); OKL43285.1 (Hypothetical protein); OKL42948.1 (Diguanylate cyclase); OKL43219.1 (Hypothetical protein); OKL42870.1 (Histidine kinase); OKL42459.1 (Diguanylate phosphodiesterase); OKL42713.1 (Diguanylate cyclase); OKL42646.1 (Hybrid sensor histidine kinase/response regulator) -> PAS domain superfamily, and EAL domain
OKL42325.1 (Hypothetical protein); OKL42326.1 (Diguanylate cyclase); OKL42341.1 (Diguanylate cyclase response regulator); OKL45716.1 (Hypothetical protein); OKL45286.1 (Hybrid sensor histidine kinase/response regulator); OKL45437.1 (Hypothetical protein); OKL44158.1 (Hypothetical protein); OKL44550.1 (Hypothetical protein); OKL43995.1 (Hybrid sensor histidine kinase/response regulator); OKL43341.1 (Hypothetical protein); OKL43280.1 (Hypothetical protein); OKL43285.1 (Hypothetical protein); OKL43219.1 (Hypothetical protein); OKL42870.1 (Histidine kinase); OKL42646.1 (Hybrid sensor histidine kinase/response regulator) -> PAS domain superfamily, and GGDEF domain
OKL42325.1 (Hypothetical protein); OKL42326.1 (Diguanylate cyclase); OKL45286.1 (Hybrid sensor histidine kinase/response regulator); OKL44158.1 (Hypothetical protein); OKL44550.1 (Hypothetical protein); OKL43995.1 (Hybrid sensor histidine kinase/response regulator); OKL43341.1 (Hypothetical protein); OKL43285.1 (Hypothetical protein); OKL43219.1 (Hypothetical protein); OKL42646.1 (Hybrid sensor histidine kinase/response regulator) -> PAS domain superfamily
OKL42325.1 (Hypothetical protein); OKL42326.1 (Diguanylate cyclase); OKL45286.1 (Hybrid sensor histidine kinase/response regulator); OKL43341.1 (Hypothetical protein); OKL42646.1 (Hybrid sensor histidine kinase/response regulator) -> PAS fold-4, and PAS fold
OKL42389.1 (Chemotaxis protein); OKL42390.1 (Chemotaxis protein); OKL42282.1 (Hypothetical protein); OKL42291.1 (Hypothetical protein); OKL45585.1 (Hypothetical protein); OKL45199.1 (Hypothetical protein); OKL45327.1 (Hypothetical protein); OKL45464.1 (Chemotaxis protein); OKL45556.1 (Chemotaxis protein); OKL45067.1 (Hypothetical protein); OKL45068.1 (Hypothetical protein); OKL44819.1 (Hypothetical protein); OKL44220.1 (Hypothetical protein); OKL44221.1 (Hypothetical protein); OKL44231.1 (Chemotaxis protein); OKL44258.1 (Hypothetical protein); OKL44135.1 (Chemotaxis protein); OKL44147.1 (ATPase); OKL44094.1 (Chemotaxis protein CheW); OKL44095.1 (Two-component system response regulator); cheB (Chemotaxis response regulator protein-glutamate methylesterase); OKL44096.1 (Chemotaxis protein CheR); OKL42959.1 (Hypothetical protein); OKL42795.1 (Chemotaxis protein); OKL42796.1 (Hypothetical protein); OKL42858.1 (Hypothetical protein); OKL42439.1 (Hypothetical protein); OKL42465.1 (Two-component system response regulator); OKL42708.1 (Chemotaxis protein) -> Transducer, and Regulation of chemotaxis
OKL44217.1 (ATP-dependent helicase HrpB); OKL44351.1 (3'-5' exonuclease); pnp (Polyribonucleotide nucleotidyltransferase); rne (Ribonuclease); OKL42947.1 (DEAD/DEAH box helicase); rnd (Ribonuclease D) -> 3-5 exonuclease, and mRNA metabolic process
OKL42389.1 (Chemotaxis protein); OKL42390.1 (Chemotaxis protein); OKL42282.1 (Hypothetical protein); OKL45199.1 (Hypothetical protein); OKL45327.1 (Hypothetical protein); OKL45464.1 (Chemotaxis protein); OKL45556.1 (Chemotaxis protein); OKL45067.1 (Hypothetical protein); OKL45068.1 (Hypothetical protein); OKL44819.1 (Hypothetical protein); OKL44220.1 (Hypothetical protein); OKL44221.1 (Hypothetical protein); OKL44231.1 (Chemotaxis protein); OKL44147.1 (ATPase); OKL44094.1 (Chemotaxis protein CheW); OKL44095.1 (Two-component system response regulator); cheB (Chemotaxis response regulator protein-glutamate methylesterase); OKL44096.1 (Chemotaxis protein CheR); OKL42959.1 (Hypothetical protein); OKL42795.1 (Chemotaxis protein); OKL42796.1 (Hypothetical protein); OKL42439.1 (Hypothetical protein); OKL42465.1 (Two-component system response regulator); OKL42708.1 (Chemotaxis protein) -> Transducer, and Regulation of chemotaxis
OKL42389.1 (Chemotaxis protein); OKL42282.1 (Hypothetical protein); OKL45199.1 (Hypothetical protein); OKL45327.1 (Hypothetical protein); OKL45556.1 (Chemotaxis protein); OKL44220.1 (Hypothetical protein); OKL44221.1 (Hypothetical protein); OKL44231.1 (Chemotaxis protein); OKL44147.1 (ATPase); OKL44094.1 (Chemotaxis protein CheW); OKL44095.1 (Two-component system response regulator); cheB (Chemotaxis response regulator protein-glutamate methylesterase); OKL44096.1 (Chemotaxis protein CheR); OKL42959.1 (Hypothetical protein); OKL42795.1 (Chemotaxis protein); OKL42796.1 (Hypothetical protein); OKL42439.1 (Hypothetical protein); OKL42465.1 (Two-component system response regulator); OKL42708.1 (Chemotaxis protein) -> Bacterial chemotaxis
OKL45199.1 (Hypothetical protein); OKL45327.1 (Hypothetical protein); OKL45556.1 (Chemotaxis protein); OKL44220.1 (Hypothetical protein); OKL44221.1 (Hypothetical protein); OKL44231.1 (Chemotaxis protein); OKL44147.1 (ATPase); OKL44094.1 (Chemotaxis protein CheW); OKL44095.1 (Two-component system response regulator); cheB (Chemotaxis response regulator protein-glutamate methylesterase); OKL44096.1 (Chemotaxis protein CheR); OKL42439.1 (Hypothetical protein); OKL42465.1 (Two-component system response regulator); OKL42708.1 (Chemotaxis protein) -> Bacterial chemotaxis
OKL45556.1 (Chemotaxis protein); OKL44231.1 (Chemotaxis protein); OKL44094.1 (Chemotaxis protein CheW); cheB (Chemotaxis response regulator protein-glutamate methylesterase); OKL44096.1 (Chemotaxis protein CheR) -> Mixed, incl. CheW-like domain, and Cell pole
OKL45199.1 (Hypothetical protein); OKL45327.1 (Hypothetical protein); OKL44147.1 (ATPase); OKL42439.1 (Hypothetical protein); OKL42465.1 (Two-component system response regulator); OKL42708.1 (Chemotaxis protein) -> Regulation of chemotaxis, and HPT domain superfamily
OKL43488.1 (Sigma-54-dependent Fis family transcriptional regulator); OKL43705.1 (PAS domain-containing sensor histidine kinase); ntrC (Nitrogen regulation protein NR(I)); OKL43706.1 (Two-component sensor histidine kinase); OKL43490.1 (tRNA-dihydrouridine synthase) -> PAS fold, and Sigma-54 interaction domain, conserved site
OKL45436.1 (Hypothetical protein); OKL44915.1 (Transcriptional regulator); OKL44916.1 (Ammonium transporter); OKL43572.1 (Transcriptional regulator); OKL42886.1 (Hypothetical protein) -> Nitrogen regulatory protein PII, and Ammonium/urea transporter
OKL45712.1 (Hypothetical protein); OKL45725.1 (Hypothetical protein); flhB-2 (Flagellar biosynthesis protein FlhB); OKL45288.1 (Flagellar biosynthetic protein FliR); fliQ-2 (Flagellar biosynthetic protein FliQ); fliE (Flagellar hook-basal body protein FliE); OKL45291.1 (Flagellar basal body rod protein FlgC); OKL45292.1 (Flagellar basal-body rod protein FlgB); fliP (Flagellar biosynthetic protein FliP); OKL45295.1 (FlaA); fliM (Flagellar motor switch protein FliM); fliL (Flagellar basal body-associated protein FliL); OKL45299.1 (Flagellar basal body rod protein); flgG (Flagellar basal-body rod protein FlgG); OKL45301.1 (Hypothetical protein); flgH (Flagellar basal body L-ring protein); flgI (Flagellar biosynthesis protein FlgA); OKL45600.1 (Chemotaxis protein); OKL45308.1 (Flagellin); OKL45310.1 (Hypothetical protein); OKL45311.1 (Hypothetical protein); OKL45312.1 (Flagellar hook protein); flhA (EscV/YscV/HrcV family type III secretion system export apparatus prote); OKL45638.1 (Flagellar motor switch protein FliN); OKL45549.1 (Hypothetical protein); OKL45550.1 (Flagellar motor switch protein FliG); OKL45639.1 (Flagellar M-ring protein FliF); OKL45552.1 (Flagellar hook capping protein); OKL45553.1 (Hypothetical protein); OKL44005.1 (Hypothetical protein); OKL44006.1 (Flagellar motor protein PomA); fliI (Flagellar protein export ATPase FliI); OKL43413.1 (Hypothetical protein); OKL43078.1 (Hypothetical protein); OKL43252.1 (Type III secretion protein); flhA-2 (EscV/YscV/HrcV family type III secretion system export apparatus prote); fliQ (Flagellar biosynthetic protein FliQ); OKL43082.1 (Hypothetical protein); OKL43087.1 (Hypothetical protein); OKL43093.1 (Flagellar M-ring protein FliF); fliP-2 (Flagellar biosynthetic protein FliP); OKL43096.1 (Hypothetical protein); flgH-2 (Flagellar basal body L-ring protein); OKL43254.1 (Hypothetical protein); flgI-2 (Flagellar biosynthesis protein FlgI); OKL43256.1 (Flagellar biosynthesis protein FlgA); OKL43097.1 (Flagellar basal-body rod protein FlgG); fliE-2 (Flagellar hook-basal body protein FliE); flgC (Flagellar basal-body rod protein FlgC); flgB (Flagellar biosynthesis protein FlgB); flhB (Flagellar biosynthesis protein FlhB); OKL43102.1 (Flagellar motor switch protein FliG); OKL43258.1 (Flagellar motor switch protein FliN); OKL43259.1 (Flagellar motor switch protein FliM); flgF (FlgF, with FlgB and C, makes up the proximal portion of the flagellar ); fliI-2 (Flagellar protein export ATPase FliI); OKL42814.1 (Flagellar motor switch protein FliN) -> Flagellar assembly
flhB-2 (Flagellar biosynthesis protein FlhB); OKL45288.1 (Flagellar biosynthetic protein FliR); fliQ-2 (Flagellar biosynthetic protein FliQ); fliE (Flagellar hook-basal body protein FliE); OKL45291.1 (Flagellar basal body rod protein FlgC); OKL45292.1 (Flagellar basal-body rod protein FlgB); fliP (Flagellar biosynthetic protein FliP); OKL45295.1 (FlaA); fliM (Flagellar motor switch protein FliM); fliL (Flagellar basal body-associated protein FliL); OKL45299.1 (Flagellar basal body rod protein); flgG (Flagellar basal-body rod protein FlgG); OKL45301.1 (Hypothetical protein); flgH (Flagellar basal body L-ring protein); flgI (Flagellar biosynthesis protein FlgA); OKL45600.1 (Chemotaxis protein); OKL45310.1 (Hypothetical protein); OKL45311.1 (Hypothetical protein); OKL45312.1 (Flagellar hook protein); flhA (EscV/YscV/HrcV family type III secretion system export apparatus prote); OKL45638.1 (Flagellar motor switch protein FliN); OKL45549.1 (Hypothetical protein); OKL45550.1 (Flagellar motor switch protein FliG); OKL45639.1 (Flagellar M-ring protein FliF); OKL45552.1 (Flagellar hook capping protein); OKL45553.1 (Hypothetical protein); OKL44005.1 (Hypothetical protein); OKL44006.1 (Flagellar motor protein PomA); fliI (Flagellar protein export ATPase FliI); OKL43252.1 (Type III secretion protein); flhA-2 (EscV/YscV/HrcV family type III secretion system export apparatus prote); fliQ (Flagellar biosynthetic protein FliQ); OKL43082.1 (Hypothetical protein); OKL43087.1 (Hypothetical protein); OKL43093.1 (Flagellar M-ring protein FliF); fliP-2 (Flagellar biosynthetic protein FliP); OKL43096.1 (Hypothetical protein); flgH-2 (Flagellar basal body L-ring protein); OKL43254.1 (Hypothetical protein); flgI-2 (Flagellar biosynthesis protein FlgI); OKL43256.1 (Flagellar biosynthesis protein FlgA); OKL43097.1 (Flagellar basal-body rod protein FlgG); fliE-2 (Flagellar hook-basal body protein FliE); flgC (Flagellar basal-body rod protein FlgC); flgB (Flagellar biosynthesis protein FlgB); flhB (Flagellar biosynthesis protein FlhB); OKL43102.1 (Flagellar motor switch protein FliG); OKL43258.1 (Flagellar motor switch protein FliN); OKL43259.1 (Flagellar motor switch protein FliM); flgF (FlgF, with FlgB and C, makes up the proximal portion of the flagellar ); fliI-2 (Flagellar protein export ATPase FliI); OKL42814.1 (Flagellar motor switch protein FliN) -> Flagellar assembly
OKL45829.1 (glutamyl-tRNA amidotransferase); OKL45625.1 (Hypothetical protein); pheS (phenylalanine--tRNA ligase subunit alpha); pheT (phenylalanine--tRNA ligase subunit beta); leuS (leucine--tRNA ligase); metG (methionine--tRNA ligase); serS (serine--tRNA ligase); argS (arginine--tRNA ligase); gltX (glutamate--tRNA ligase); proS (proline--tRNA ligase); tyrS (tyrosine--tRNA ligase); valS (valine--tRNA ligase); aspS (aspartate--tRNA ligase); gltX-2 (glutamate--tRNA ligase); gatC (asparaginyl/glutamyl-tRNA amidotransferase subunit C); gatA (aspartyl/glutamyl-tRNA amidotransferase subunit A); gatB (aspartyl/glutamyl-tRNA amidotransferase subunit B); ileS (isoleucine--tRNA ligase); tyrS-2 (tyrosine--tRNA ligase); glyS (glycine--tRNA ligase subunit beta); glyQ (glycine--tRNA ligase subunit alpha) -> Aminoacyl-tRNA biosynthesis
flhB-2 (Flagellar biosynthesis protein FlhB); OKL45288.1 (Flagellar biosynthetic protein FliR); fliQ-2 (Flagellar biosynthetic protein FliQ); fliE (Flagellar hook-basal body protein FliE); OKL45291.1 (Flagellar basal body rod protein FlgC); OKL45292.1 (Flagellar basal-body rod protein FlgB); OKL45295.1 (FlaA); fliM (Flagellar motor switch protein FliM); fliL (Flagellar basal body-associated protein FliL); OKL45299.1 (Flagellar basal body rod protein); flgG (Flagellar basal-body rod protein FlgG); OKL45301.1 (Hypothetical protein); flgH (Flagellar basal body L-ring protein); flgI (Flagellar biosynthesis protein FlgA); OKL45600.1 (Chemotaxis protein); OKL45310.1 (Hypothetical protein); OKL45311.1 (Hypothetical protein); OKL45312.1 (Flagellar hook protein); flhA (EscV/YscV/HrcV family type III secretion system export apparatus prote); OKL45638.1 (Flagellar motor switch protein FliN); OKL45549.1 (Hypothetical protein); OKL45550.1 (Flagellar motor switch protein FliG); OKL45639.1 (Flagellar M-ring protein FliF); OKL45552.1 (Flagellar hook capping protein); OKL45553.1 (Hypothetical protein); fliI (Flagellar protein export ATPase FliI); fliP-2 (Flagellar biosynthetic protein FliP); OKL42814.1 (Flagellar motor switch protein FliN) -> Cell projection, and Bacterial flagellum biogenesis
fliE (Flagellar hook-basal body protein FliE); OKL45291.1 (Flagellar basal body rod protein FlgC); OKL45292.1 (Flagellar basal-body rod protein FlgB); OKL45295.1 (FlaA); fliM (Flagellar motor switch protein FliM); fliL (Flagellar basal body-associated protein FliL); OKL45299.1 (Flagellar basal body rod protein); flgG (Flagellar basal-body rod protein FlgG); OKL45301.1 (Hypothetical protein); flgH (Flagellar basal body L-ring protein); flgI (Flagellar biosynthesis protein FlgA); OKL45600.1 (Chemotaxis protein); OKL45552.1 (Flagellar hook capping protein); OKL45553.1 (Hypothetical protein) -> Bacterial-type flagellum basal body, rod, and Bacterial-type flagellum organization
fliE (Flagellar hook-basal body protein FliE); OKL45291.1 (Flagellar basal body rod protein FlgC); OKL45292.1 (Flagellar basal-body rod protein FlgB); OKL45299.1 (Flagellar basal body rod protein); flgG (Flagellar basal-body rod protein FlgG); flgH (Flagellar basal body L-ring protein); flgI (Flagellar biosynthesis protein FlgA); OKL45552.1 (Flagellar hook capping protein) -> Bacterial-type flagellum basal body, rod, and Flagellar basal-body rod FlgF
OKL45295.1 (FlaA); fliM (Flagellar motor switch protein FliM); fliL (Flagellar basal body-associated protein FliL); OKL45301.1 (Hypothetical protein); OKL45600.1 (Chemotaxis protein); OKL45553.1 (Hypothetical protein) -> Mixed, incl. Rod binding protein, and CheC-like superfamily
pheS (phenylalanine--tRNA ligase subunit alpha); pheT (phenylalanine--tRNA ligase subunit beta); leuS (leucine--tRNA ligase); metG (methionine--tRNA ligase); serS (serine--tRNA ligase); argS (arginine--tRNA ligase); gltX (glutamate--tRNA ligase); proS (proline--tRNA ligase); tyrS (tyrosine--tRNA ligase); valS (valine--tRNA ligase); gltX-2 (glutamate--tRNA ligase); ileS (isoleucine--tRNA ligase); tyrS-2 (tyrosine--tRNA ligase) -> Aminoacyl-tRNA synthetase
flhB-2 (Flagellar biosynthesis protein FlhB); OKL45288.1 (Flagellar biosynthetic protein FliR); fliQ-2 (Flagellar biosynthetic protein FliQ); flhA (EscV/YscV/HrcV family type III secretion system export apparatus prote); OKL45638.1 (Flagellar motor switch protein FliN); OKL45549.1 (Hypothetical protein); OKL45550.1 (Flagellar motor switch protein FliG); OKL45639.1 (Flagellar M-ring protein FliF); fliI (Flagellar protein export ATPase FliI); fliP-2 (Flagellar biosynthetic protein FliP); OKL42814.1 (Flagellar motor switch protein FliN) -> Cytoskeletal motor activity, and Bacterial flagellum protein export
flhA (EscV/YscV/HrcV family type III secretion system export apparatus prote); OKL45638.1 (Flagellar motor switch protein FliN); OKL45549.1 (Hypothetical protein); OKL45550.1 (Flagellar motor switch protein FliG); OKL45639.1 (Flagellar M-ring protein FliF); fliI (Flagellar protein export ATPase FliI) -> Cytoskeletal motor activity, and FHIPEP family
fliP (Flagellar biosynthetic protein FliP); OKL43252.1 (Type III secretion protein); flhA-2 (EscV/YscV/HrcV family type III secretion system export apparatus prote); fliQ (Flagellar biosynthetic protein FliQ); OKL43082.1 (Hypothetical protein); OKL43087.1 (Hypothetical protein); OKL43093.1 (Flagellar M-ring protein FliF); flgH-2 (Flagellar basal body L-ring protein); flgI-2 (Flagellar biosynthesis protein FlgI); OKL43256.1 (Flagellar biosynthesis protein FlgA); OKL43097.1 (Flagellar basal-body rod protein FlgG); fliE-2 (Flagellar hook-basal body protein FliE); flgC (Flagellar basal-body rod protein FlgC); flgB (Flagellar biosynthesis protein FlgB); flhB (Flagellar biosynthesis protein FlhB); OKL43102.1 (Flagellar motor switch protein FliG); OKL43258.1 (Flagellar motor switch protein FliN); OKL43259.1 (Flagellar motor switch protein FliM); flgF (FlgF, with FlgB and C, makes up the proximal portion of the flagellar ); fliI-2 (Flagellar protein export ATPase FliI) -> Bacterial-type flagellum basal body, and Bacterial flagellum biogenesis
leuS (leucine--tRNA ligase); metG (methionine--tRNA ligase); argS (arginine--tRNA ligase); proS (proline--tRNA ligase); ileS (isoleucine--tRNA ligase) -> Aminoacyl-tRNA synthetase, class Ia, anticodon-binding
OKL43082.1 (Hypothetical protein); OKL43087.1 (Hypothetical protein); OKL43093.1 (Flagellar M-ring protein FliF); flgH-2 (Flagellar basal body L-ring protein); flgI-2 (Flagellar biosynthesis protein FlgI); OKL43256.1 (Flagellar biosynthesis protein FlgA); OKL43097.1 (Flagellar basal-body rod protein FlgG); fliE-2 (Flagellar hook-basal body protein FliE); flgC (Flagellar basal-body rod protein FlgC); flgB (Flagellar biosynthesis protein FlgB); OKL43102.1 (Flagellar motor switch protein FliG); OKL43258.1 (Flagellar motor switch protein FliN); OKL43259.1 (Flagellar motor switch protein FliM); flgF (FlgF, with FlgB and C, makes up the proximal portion of the flagellar ); fliI-2 (Flagellar protein export ATPase FliI) -> Bacterial-type flagellum basal body
OKL43082.1 (Hypothetical protein); OKL43087.1 (Hypothetical protein); OKL43093.1 (Flagellar M-ring protein FliF); fliE-2 (Flagellar hook-basal body protein FliE); flgC (Flagellar basal-body rod protein FlgC); flgB (Flagellar biosynthesis protein FlgB) -> Mixed, incl. Flagella basal body rod protein, and Flagellar M-ring C-terminal
OKL43102.1 (Flagellar motor switch protein FliG); OKL43258.1 (Flagellar motor switch protein FliN); OKL43259.1 (Flagellar motor switch protein FliM); flgF (FlgF, with FlgB and C, makes up the proximal portion of the flagellar ); fliI-2 (Flagellar protein export ATPase FliI) -> SpoA-like superfamily, and FliG N-terminal domain
fliP (Flagellar biosynthetic protein FliP); OKL43252.1 (Type III secretion protein); flhA-2 (EscV/YscV/HrcV family type III secretion system export apparatus prote); fliQ (Flagellar biosynthetic protein FliQ); flhB (Flagellar biosynthesis protein FlhB) -> Bacterial flagellum protein export, and Bacterial export protein family 3
OKL43876.1 (Flagellin); OKL43083.1 (Flagellar biosynthesis repressor); OKL43084.1 (Flagellar biosynthesis regulator FlhF); OKL43085.1 (Hypothetical protein); OKL43086.1 (Flagellar hook-associated protein FlgK); OKL43088.1 (Lytic transglycosylase); OKL43089.1 (Hypothetical protein); OKL43091.1 (Hypothetical protein); OKL43260.1 (Flagellar motor stator protein MotA); OKL43104.1 (Flagellar biosynthesis protein FlgF); OKL43261.1 (Two-component system response regulator) -> Mixed, incl. Flagellin, and Flagellar FlaF
